Pathway: Glycerolipid metabolism - Pontibacter korlensis
KEGG pathway pko00561
Organism: Pontibacter korlensis (Prokaryotes > Bacteria > Bacteroidota > Pontibacter)
Genes are placed on KEGG's reference pathway by orthology. The organism may not use every step.
Class: Metabolism > Lipid metabolism

Reactions
  Acyl phosphate + sn-Glycerol 3-phosphate => 1-Acyl-sn-glycerol 3-phosphate. Acyl phosphate + sn-Glycerol 3-phosphate <=> 1-Acyl-sn-glycerol 3-phosphate + Orthophosphate (R12241, EC 2.3.1.275). Catalysed by acyl phosphate:glycerol-3-phosphate acyltransferase: PKOR_04180.
  1,2-Diacyl-sn-glycerol => Phosphatidate. ATP + 1,2-Diacyl-sn-glycerol <=> ADP + Phosphatidate (R02240, EC 2.7.1.107). Catalysed by diacylglycerol kinase (ATP): PKOR_06265.
  D-Glyceraldehyde <=> D-Glycerate. D-Glyceraldehyde + NAD+ + H2O <=> D-Glycerate + NADH + H+ (R01752, EC 1.2.1.3). Catalysed by aldehyde dehydrogenase (NAD+): PKOR_21585.
  Glycerol <=> D-Glyceraldehyde. Glycerol + NADP+ <=> D-Glyceraldehyde + NADPH + H+ (R01041, EC 1.1.1.2). Catalysed by alcohol dehydrogenase (NADP+): PKOR_15655.
  Acyl-[acyl-carrier protein] => Acyl phosphate. Acyl-[acyl-carrier protein] + Orthophosphate <=> Acyl phosphate + Acyl-carrier protein (R12240, EC 2.3.1.274). Catalysed by phosphate acyltransferase: PKOR_14705.
